Pantothenate/CoA biosynthesis in endosymbiont of Bathymodiolus septemdierum Myojin knoll

Genome GCF_001547755.1 (Gammaproteobacteria); 8 of 13 orthologous groups present.

- PanB, Ketopantoate hydroxymethyltransferase (COG0413; EC 2.1.2.11): BSEPE_RS03820 (WP_066044304.1, 258 aa)
- PanE, Ketopantoate reductase (COG1893; EC 1.1.1.169): BSEPE_RS01265 (WP_066042915.1, 256 aa)
- PanD, Aspartate 1-decarboxylase (COG0853; EC 4.1.1.11): BSEPE_RS06285 (WP_066045227.1, 122 aa)
- GadA, Aspartate 1-decarboxylase (COG0076; EC 4.1.1.11): BSEPE_RS02370 (WP_066043613.1, 459 aa)
- PanC, Pantothenate synthetase (pantoate--beta-alanine ligase, AMP-forming) (COG0414; EC 6.3.2.1): BSEPE_RS03825 (WP_066044306.1, 272 aa)
- CoaBC, Phosphopantothenoylcysteine synthetase (COG0452; EC 4.1.1.36;EC 6.3.2.5): BSEPE_RS02280 (WP_066043565.1, 397 aa)
- CoaD, Phosphopantetheine adenylyltransferase (COG0669; EC 2.7.7.3): BSEPE_RS05305 (WP_066044839.1, 158 aa)
- CoaE, Dephospho-CoA kinase (COG0237; EC 2.7.1.24): BSEPE_RS00490 (WP_066042473.1, 201 aa)
Not found in this genome: aPPS (COG1701), CoaA (COG1072), PanK (COG5146), PoK (COG1829), CAB4 (COG1019)
